# RNA biosynthesis > transcriptional regulation > transcription factor (BSD)

Organism: Brassica napus
Source: MapMan bin assignment (PLAZA 5.0)

Genes assigned to this bin (17):
- A01p24460
- A02p15570
- A04p08920
- A06p07530
- A06p32760
- A07p07400
- A08p37380
- A09p64580
- A10p01900
- C01p30490
- C02p25710
- C03p59720
- C04p42810
- C05p09100
- C07p11170
- C08p00540
- C08p48600

Identifier: 15.5.33
Parent bin: RNA biosynthesis > transcriptional regulation
